Histidine metabolism in Treponema parvum
Subsystem of 138851.4 (emmamglass/ProbioticsAndWomensHealth), a genome-scale metabolic model of Treponema parvum. It holds 9 reactions and 9 genes.
The model file names no subsystems; reactions are grouped by the subsystem or pathway that their identifiers have in BiGG, VMH, KEGG or MetaCyc, so a group may be only a fragment of its pathway.
Identifiers like tsu:Tresu_0489 are KEGG genes, often of other species, which seem to stand in for this genome's matching genes.

reaction | equation | compartment | EC | gene rule | PMID
rxn19830_c: GLUTAMIDOTRANS-RXN | phosphoribulosylformimino-AICAR-phosphate + L-Glutamine => D-erythro-imidazol-glycerol-phosphate + L-Glutamate + H+ + AICAR | cytosol | 2.4.2.-, 4.1.3.-, 4.3.2.10 | tsu:Tresu_0489 or tsu:Tresu_0488 | -
rxn38148_c: 5-Amino-2-oxopentanoate:2-oxoglutarate aminotransferase | L-Glutamate + imidazole acetol-phosphate <=> 2-Oxoglutarate + L-histidinol-phosphate | cytosol | 2.6.1.9 | tbe:Trebr_0668 | -
rxn30698_c: HISTIDPHOS-RXN | L-histidinol-phosphate + H2O => L-Histidinol + Phosphate | cytosol | 3.1.3.15 | fno:Fnod_0198 or tsu:Tresu_2417 | -
rxn19896_c: Histidinol dehydrogenase | NAD + L-Histidinol <=> NADH + H+ + L-Histidinal | cytosol | 1.1.1.23 | tsu:Tresu_0070 | -
rxn19892_c: Histidinal dehydrogenase | L-Histidinal + H2O + NAD <=> L-Histidine + NADH + 2 H+ | cytosol | 1.1.1.23 | tsu:Tresu_0070 | -
rxn30708_c: D-erythro-1-(Imidazol-4-yl)glycerol 3-phosphate hydro-lyase | D-erythro-imidazol-glycerol-phosphate => imidazole acetol-phosphate + H2O | cytosol | 4.2.1.19 | ert:EUR_12630 | -
rxn19213_c: Phosphoribosyladenosine Triphosphate:Pyrophosphate Phosphoribosyltransferase | ATP + PRPP => Phosphoribosyl-ATP + PPi + H+ | cytosol | 2.4.2.17 | tbe:Trebr_0180 | -
rxn19898_c: Phosphoribosyl-Atp Pyrophosphatase | H2O + Phosphoribosyl-ATP => Phosphoribosyl-AMP + PPi + 2 H+ | cytosol | 3.6.1.31 | tsu:Tresu_2483 | -
rxn30697_c: 1-(5-phospho-D-ribosyl)-AMP 1,6-hydrolase | H2O + Phosphoribosyl-AMP <=> phosphoribosylformiminoaicar-phosphate | cytosol | 3.5.4.19 | tsu:Tresu_2483 | -